Cell wall organisation > cutin and suberin > cuticular lipid formation > omega-hydroxy fatty acyl dehydrogenase
Zostera marina, MapMan bin assignment (PLAZA 5.0)

Identifier: 21.9.1.4
Parent bin: Cell wall organisation > cutin and suberin > cuticular lipid formation

Genes assigned to this bin (1):
- Zosma05g00870
